A KEGG organism pathway
Organism: Fermentimonas caenicola (Prokaryotes > Bacteria > Bacteroidota > Fermentimonas)
Projected from a reference pathway through KEGG orthologs, so not all of it need apply to this organism.
Only part of this genome's gene assignments is listed here.

## Reaction sequence 1
1. IMP => Xanthosine 5'-phosphate. IMP + NAD+ + H2O <=> Xanthosine 5'-phosphate + NADH + H+ (R01130, EC 1.1.1.205). Catalysed by IMP dehydrogenase: guaB (ING2E5B_2353).
2. Xanthosine 5'-phosphate => GMP. ATP + Xanthosine 5'-phosphate + Ammonia <=> AMP + Diphosphate + GMP (R01230, EC 6.3.5.2). Catalysed by GMP synthase (glutamine-hydrolysing): guaA (ING2E5B_1908). Alternatively: ATP + Xanthosine 5'-phosphate + L-Glutamine + H2O <=> AMP + Diphosphate + GMP + L-Glutamate (R01231, EC 6.3.5.2). Catalysed by GMP synthase (glutamine-hydrolysing): guaA.
3. GMP <=> GDP. ATP + GMP <=> ADP + GDP (R00332, EC 2.7.4.8). Catalysed by guanylate kinase: gmk (ING2E5B_1358).
4. GDP <=> GTP. ATP + GDP <=> ADP + GTP (R00330, EC 2.7.4.6). Catalysed by nucleoside-diphosphate kinase: ndk (ING2E5B_0743).

## Reaction sequence 2 (genes listed for only part of it)
1. IMP => N6-(1,2-Dicarboxyethyl)-AMP. GTP + IMP + L-Aspartate <=> GDP + Orthophosphate + N6-(1,2-Dicarboxyethyl)-AMP (R01135, EC 6.3.4.4). Catalysed by adenylosuccinate synthase: purA (ING2E5B_1263).
2. N6-(1,2-Dicarboxyethyl)-AMP => AMP. N6-(1,2-Dicarboxyethyl)-AMP <=> Fumarate + AMP (R01083, EC 4.3.2.2). Catalysed by adenylosuccinate lyase: purB (ING2E5B_0989).
3. AMP <=> ADP. Reaction R00127 or R00333.
4. ADP <=> ATP. ATP + NDP <=> ADP + Nucleoside triphosphate (R00331, EC 2.7.4.6). Catalysed by nucleoside-diphosphate kinase: ndk.

## Reaction sequence 3 (genes listed for only part of it)
1. 5-Phospho-alpha-D-ribose 1-diphosphate + L-Glutamine => 5-Phosphoribosylamine. Reaction R01072.
2. 5-Phosphoribosylamine => 5'-Phosphoribosylglycinamide. ATP + 5-Phosphoribosylamine + Glycine <=> ADP + Orthophosphate + 5'-Phosphoribosylglycinamide (R04144, EC 6.3.4.13). Catalysed by phosphoribosylamine---glycine ligase: purD (ING2E5B_2106).
3. 5'-Phosphoribosylglycinamide => 5'-Phosphoribosyl-N-formylglycinamide. 10-Formyltetrahydrofolate + 5'-Phosphoribosylglycinamide <=> Tetrahydrofolate + 5'-Phosphoribosyl-N-formylglycinamide (R04325, EC 2.1.2.2). Catalysed by phosphoribosylglycinamide formyltransferase 1: ING2E5B_2096.
4. 5'-Phosphoribosyl-N-formylglycinamide => 2-(Formamido)-N1-(5'-phosphoribosyl)acetamidine. Reaction R04463.
5. 2-(Formamido)-N1-(5'-phosphoribosyl)acetamidine => Aminoimidazole ribotide. ATP + 2-(Formamido)-N1-(5'-phosphoribosyl)acetamidine <=> ADP + Orthophosphate + Aminoimidazole ribotide (R04208, EC 6.3.3.1). Catalysed by phosphoribosylformylglycinamidine cyclo-ligase: ING2E5B_1015.
6. Aminoimidazole ribotide => 5-Carboxyamino-1-(5-phospho-D-ribosyl)imidazole. Reaction R07404.
7. 5-Carboxyamino-1-(5-phospho-D-ribosyl)imidazole <=> 1-(5-Phospho-D-ribosyl)-5-amino-4-imidazolecarboxylate (R07405, EC 5.4.99.18). Catalysed by 5-(carboxyamino)imidazole ribonucleotide mutase: ING2E5B_1212.
8. 1-(5-Phospho-D-ribosyl)-5-amino-4-imidazolecarboxylate <=> 1-(5'-Phosphoribosyl)-5-amino-4-(N-succinocarboxamide)-imidazole. ATP + 1-(5-Phospho-D-ribosyl)-5-amino-4-imidazolecarboxylate + L-Aspartate <=> ADP + Orthophosphate + 1-(5'-Phosphoribosyl)-5-amino-4-(N-succinocarboxamide)-imidazole (R04591, EC 6.3.2.6). Catalysed by phosphoribosylaminoimidazole-succinocarboxamide synthase: purC (ING2E5B_1947).
9. 1-(5'-Phosphoribosyl)-5-amino-4-(N-succinocarboxamide)-imidazole <=> 1-(5'-Phosphoribosyl)-5-amino-4-imidazolecarboxamide. 1-(5'-Phosphoribosyl)-5-amino-4-(N-succinocarboxamide)-imidazole <=> Fumarate + 1-(5'-Phosphoribosyl)-5-amino-4-imidazolecarboxamide (R04559, EC 4.3.2.2). Catalysed by adenylosuccinate lyase: purB.
10. 1-(5'-Phosphoribosyl)-5-amino-4-imidazolecarboxamide => 1-(5'-Phosphoribosyl)-5-formamido-4-imidazolecarboxamide. 10-Formyltetrahydrofolate + 1-(5'-Phosphoribosyl)-5-amino-4-imidazolecarboxamide <=> Tetrahydrofolate + 1-(5'-Phosphoribosyl)-5-formamido-4-imidazolecarboxamide (R04560, EC 2.1.2.3). Catalysed by phosphoribosylaminoimidazolecarboxamide formyltransferase / IMP cyclohydrolase: purH (ING2E5B_1327).
11. 1-(5'-Phosphoribosyl)-5-formamido-4-imidazolecarboxamide <=> IMP. IMP + H2O <=> 1-(5'-Phosphoribosyl)-5-formamido-4-imidazolecarboxamide (R01127, EC 3.5.4.10). Catalysed by phosphoribosylaminoimidazolecarboxamide formyltransferase / IMP cyclohydrolase: purH.

## Reaction sequence 4 (genes listed for only part of it)
1. GMP => Guanosine. GMP + H2O <=> Guanosine + Orthophosphate (R01227, EC 3.1.3.5). Catalysed by 5'/3'-nucleotidase: surE (ING2E5B_2102).
2. Guanosine <=> Guanine. Guanosine + Orthophosphate <=> Guanine + alpha-D-Ribose 1-phosphate (R02147, EC 2.4.2.1). Catalysed by purine-nucleoside phosphorylase: punA (ING2E5B_0104).
3. Guanine => Xanthine. Reaction R01676.
4. Xanthine => Urate. Reaction R02103 or R02107.

## Further reactions
  IMP => Inosine. IMP + H2O <=> Inosine + Orthophosphate (R01126, EC 3.1.3.5). Catalysed by 5'/3'-nucleotidase: surE.
  AMP => Adenosine. AMP + H2O <=> Adenosine + Orthophosphate (R00183, EC 3.1.3.5). Catalysed by 5'/3'-nucleotidase: surE.
  Inosine <=> Hypoxanthine. Inosine + Orthophosphate <=> Hypoxanthine + alpha-D-Ribose 1-phosphate (R01863, EC 2.4.2.1). Catalysed by purine-nucleoside phosphorylase: punA.
  D-Ribose 5-phosphate => 5-Phospho-alpha-D-ribose 1-diphosphate. ATP + D-Ribose 5-phosphate <=> AMP + 5-Phospho-alpha-D-ribose 1-diphosphate (R01049, EC 2.7.6.1). Catalysed by ribose-phosphate pyrophosphokinase: prs (ING2E5B_1007).
  1-(5'-Phosphoribosyl)-5-amino-4-imidazolecarboxamide <=> 5-Amino-4-imidazolecarboxyamide. 1-(5'-Phosphoribosyl)-5-amino-4-imidazolecarboxamide + Diphosphate <=> 5-Amino-4-imidazolecarboxyamide + 5-Phospho-alpha-D-ribose 1-diphosphate (R04378, EC 2.4.2.7). Catalysed by adenine phosphoribosyltransferase: apt (ING2E5B_2237).
  Adenine <=> Deoxyadenosine. Deoxyadenosine + Orthophosphate <=> Adenine + 2-Deoxy-D-ribose 1-phosphate (R02557, EC 2.4.2.1). Catalysed by purine-nucleoside phosphorylase: punA.
  dADP <=> dATP. ATP + dADP <=> ADP + dATP (R01137, EC 2.7.4.6). Catalysed by nucleoside-diphosphate kinase: ndk.
  dAMP <=> Deoxyadenosine. dAMP + H2O <=> Deoxyadenosine + Orthophosphate (R02088, EC 3.1.3.5). Catalysed by 5'/3'-nucleotidase: surE.
  Deoxyinosine <=> Hypoxanthine. Deoxyinosine + Orthophosphate <=> Hypoxanthine + 2-Deoxy-D-ribose 1-phosphate (R02748, EC 2.4.2.1). Catalysed by purine-nucleoside phosphorylase: punA.
  AMP <=> Adenine. AMP + Diphosphate <=> Adenine + 5-Phospho-alpha-D-ribose 1-diphosphate (R00190, EC 2.4.2.7). Catalysed by adenine phosphoribosyltransferase: apt.
  Adenosine <=> Adenine. Adenosine + Orthophosphate <=> Adenine + alpha-D-Ribose 1-phosphate (R01561, EC 2.4.2.1). Catalysed by purine-nucleoside phosphorylase: punA.
  Xanthosine 5'-phosphate => Xanthosine. Xanthosine 5'-phosphate + H2O <=> Xanthosine + Orthophosphate (R02719, EC 3.1.3.5). Catalysed by 5'/3'-nucleotidase: surE.
  Xanthosine <=> Xanthine. Xanthosine + Orthophosphate <=> Xanthine + alpha-D-Ribose 1-phosphate (R02297, EC 2.4.2.1). Catalysed by purine-nucleoside phosphorylase: punA.
  dGDP <=> dGTP. ATP + dGDP <=> ADP + dGTP (R01857, EC 2.7.4.6). Catalysed by nucleoside-diphosphate kinase: ndk.
  dGTP => dGMP. dGTP + H2O <=> dGMP + Diphosphate (R01855, EC 3.6.1.-). Catalysed by XTP/dITP diphosphohydrolase: ING2E5B_2130.
  dGMP <=> Deoxyguanosine. dGMP + H2O <=> Deoxyguanosine + Orthophosphate (R01968, EC 3.1.3.5). Catalysed by 5'/3'-nucleotidase: surE.
  dGMP <=> dGDP. ATP + dGMP <=> ADP + dGDP (R02090, EC 2.7.4.8). Catalysed by guanylate kinase: gmk.
  N6-Succino-2-amino-2'-deoxyadenylate => dZMP. N6-Succino-2-amino-2'-deoxyadenylate <=> dZMP + Fumarate (R12851, EC 4.3.2.2). Catalysed by adenylosuccinate lyase: purB.
  dZMP => dZDP. dZMP + ATP <=> dZDP + ADP (R12852, EC 2.7.4.8). Catalysed by guanylate kinase: gmk.
  dZDP => dZTP. dZDP + ATP <=> dZTP + ADP (R12853, EC 2.7.4.6). Catalysed by nucleoside-diphosphate kinase: ndk.
  Deoxyguanosine <=> Guanine. Deoxyguanosine + Orthophosphate <=> Guanine + 2-Deoxy-D-ribose 1-phosphate (R01969, EC 2.4.2.1). Catalysed by purine-nucleoside phosphorylase: punA.
  GTP => Guanosine 3'-diphosphate 5'-triphosphate. ATP + GTP <=> AMP + Guanosine 3'-diphosphate 5'-triphosphate (R00429, EC 2.7.6.5). Catalysed by GTP diphosphokinase / guanosine-3',5'-bis(diphosphate) 3'-diphosphatase: ING2E5B_0828, ING2E5B_1723.
  Guanosine 3',5'-bis(diphosphate) <=> GDP. Guanosine 3',5'-bis(diphosphate) + H2O <=> GDP + Diphosphate (R00336, EC 3.1.7.2). Catalysed by GTP diphosphokinase / guanosine-3',5'-bis(diphosphate) 3'-diphosphatase: ING2E5B_0828, ING2E5B_1723.
  IDP <=> ITP. ATP + IDP <=> ADP + ITP (R00722, EC 2.7.4.6). Catalysed by nucleoside-diphosphate kinase: ndk.
  ITP => IMP. ITP + H2O <=> IMP + Diphosphate (R00720, EC 3.6.1.66). Catalysed by XTP/dITP diphosphohydrolase: ING2E5B_2130.
  ADP-ribose => D-Ribose 5-phosphate. ADP-ribose + H2O <=> AMP + D-Ribose 5-phosphate (R01054, EC 3.6.1.13, 3.6.1.-). Catalysed by ADP-ribose diphosphatase: ING2E5B_1552.
  XTP => Xanthosine 5'-phosphate. XTP + H2O <=> Xanthosine 5'-phosphate + Diphosphate (R02720, EC 3.6.1.66). Catalysed by XTP/dITP diphosphohydrolase: ING2E5B_2130.
  dIDP <=> dITP. ATP + dIDP <=> ADP + dITP (R03530, EC 2.7.4.6). Catalysed by nucleoside-diphosphate kinase: ndk.
  dITP => 2'-Deoxyinosine 5'-phosphate. dITP + H2O <=> 2'-Deoxyinosine 5'-phosphate + Diphosphate (R03531, EC 3.6.1.66). Catalysed by XTP/dITP diphosphohydrolase: ING2E5B_2130.
  3'-AMP => Adenosine. 3'-AMP + H2O <=> Adenosine + Orthophosphate (R01562, EC 3.1.3.6). Catalysed by 5'/3'-nucleotidase: surE.
  Guanosine 3'-phosphate => Guanosine. Guanosine 3'-phosphate + H2O <=> Guanosine + Orthophosphate (R02148, EC 3.1.3.6). Catalysed by 5'/3'-nucleotidase: surE.

The pathway described above: Purine metabolism - Fermentimonas caenicola
KEGG pathway pbt00230
Class: Metabolism > Nucleotide metabolism

## Modules complete in this genome
  Adenine ribonucleotide biosynthesis, IMP => ADP,ATP (M00049)
  Guanine ribonucleotide biosynthesis, IMP => GDP,GTP (M00050)
  PRPP biosynthesis, ribose-5P => PRPP (M00005)
